A KEGG organism pathway
Organism: Mesorhizobium mediterraneum (Prokaryotes > Bacteria > Alphaproteobacteria > Mesorhizobium)
Genes are placed on KEGG's reference pathway by orthology. The organism may not use every step.

Reactions:
- alpha-Aminopropiononitrile => Alanine. alpha-Aminopropiononitrile + 2 H2O <=> Alanine + Ammonia (R03542, EC 3.5.5.1). Catalysed by nitrilase: LRP31_00470.
- gamma-Amino-gamma-cyanobutanoate => Glutamate. gamma-Amino-gamma-cyanobutanoate + 2 H2O <=> Glutamate + Ammonia (R01887, EC 3.5.5.1). Catalysed by nitrilase: LRP31_00470.
- 3-Cyano-L-alanine => gamma-Glutamyl-beta-cyanoalanine. 3-Cyano-L-alanine + L-Glutamate <=> gamma-Glutamyl-beta-cyanoalanine + H2O (R03970, EC 2.3.2.2). Catalysed by gamma-glutamyltranspeptidase / glutathione hydrolase: ggt (LRP31_08260), ggt (LRP31_32065).
- 3-Aminopropiononitrile => gamma-Glutamyl-beta-aminopropiononitrile. 3-Aminopropiononitrile + L-Glutamate <=> gamma-Glutamyl-beta-aminopropiononitrile + H2O (R03971, EC 2.3.2.2). Catalysed by gamma-glutamyltranspeptidase / glutathione hydrolase: ggt.
- Dhurrin => (S)-4-Hydroxymandelonitrile. Dhurrin + H2O <=> (S)-4-Hydroxymandelonitrile + beta-D-Glucose (R10035, EC 3.2.1.21). Catalysed by beta-glucosidase: LRP31_28125, LRP31_28150.
- Glycine <=> L-Serine. 5,10-Methylenetetrahydrofolate + Glycine + H2O <=> Tetrahydrofolate + L-Serine (R00945, EC 2.1.2.1). Catalysed by glycine hydroxymethyltransferase: LRP31_10830, LRP31_24105.
- Prunasin => Mandelonitrile. Prunasin + H2O <=> Mandelonitrile + D-Glucose (R02558, EC 3.2.1.21). Catalysed by beta-glucosidase: LRP31_28125, LRP31_28150.
- Amygdalin => Prunasin. Prunasin + D-Glucose <=> Amygdalin + H2O (R02985, EC 3.2.1.21). Catalysed by beta-glucosidase: LRP31_28125, LRP31_28150.
- Lotaustralin => (2R)-2-Hydroxy-2-methylbutanenitrile. Lotaustralin + H2O <=> (2R)-2-Hydroxy-2-methylbutanenitrile + beta-D-Glucose (R10039, EC 3.2.1.21). Catalysed by beta-glucosidase: LRP31_28125, LRP31_28150.
- Linamarin => Acetone cyanohydrin. Linamarin + H2O <=> Acetone cyanohydrin + beta-D-Glucose (R10040, EC 3.2.1.21). Catalysed by beta-glucosidase: LRP31_28125, LRP31_28150.

Name of this pathway: Cyanoamino acid metabolism - Mesorhizobium mediterraneum
KEGG pathway mmei00460
Class: Metabolism > Metabolism of other amino acids
